Ascorbate and aldarate metabolism - Entamoeba dispar
KEGG pathway edi00053
Organism: Entamoeba dispar (Eukaryotes > Protists > Amoebozoa > Entamoeba)
Derived from the reference map by orthology, which does not show that the pathway is active here.
Class: Metabolism > Carbohydrate metabolism

[Reactions]
  D-Glucuronate <=> L-Gulonate. L-Gulonate + NADP+ <=> D-Glucuronate + NADPH + H+ (R01481, EC 1.1.1.2). Catalysed by alcohol dehydrogenase (NADP+): EDI_307670, EDI_098020.
  D-Glucuronolactone <=> D-Glucarate. D-Glucuronolactone + NAD+ + 2 H2O <=> D-Glucarate + NADH + H+ (R02957, EC 1.2.1.3). Catalysed by aldehyde dehydrogenase (NAD+): EDI_256950.
  2,5-Dioxopentanoate <=> 2-Oxoglutarate. 2,5-Dioxopentanoate + NADP+ + H2O <=> 2-Oxoglutarate + NADPH + H+ (R00264, EC 1.2.1.3). Catalysed by aldehyde dehydrogenase (NAD+): EDI_256950.
